# Hedgehog signaling pathway - fly - Rhynchophorus ferrugineus (red palm weevil)
KEGG pathway rfg04341
Organism: Rhynchophorus ferrugineus (red palm weevil) (Eukaryotes > Animals > Insects > Coleoptera)
Derived from the reference map by orthology, which does not show that the pathway is active here.
Class: Environmental Information Processing > Signal transduction

Hedgehog (Hh) signaling plays essential roles in embryonic development and adult tissue homeostasis. It is first elucidated by genetic studies in Drosophila and the core of the Hh signaling pathway is conserved in evolution. The Hh signaling components include an important complex composed of Cos2, Fu, SuFu and Ci. In the absence of Hh, Ptc inhibits Smo and the complex promotes the formation of the Ci's repressor form CiR. In the presentation of Hh, binding Hh to Ptc relieves Smo repression, which results in Ci's activation and then the increased transcription of Hh target genes in the nucleus.

Interactions and regulation (reference wiring, genes placed by orthology):
* Key: -> activation, -| inhibition, => induced expression, =| repressed expression, --- binding, -+- dissociation, ..> indirect effect, -/- lost interaction, ... state change.
* ptc -| smo
* 143191352 [BOI] --- ptc
* Su(fu) --- ci
* Pka-C1/143193046 [PKA]/143206639 [PKA] -> ci (phosphorylation)
* gish group (gish, dco, 143200131 [CSNK1A], 143194155 [CSNK1G]) -> ci (phosphorylation)
* sgg -> ci (phosphorylation)
* Smurf -> ptc
* fu -| Su(fu)
* fu -> ci (phosphorylation)
* Su(fu) -| ci
* Pka-C1/143193046 [PKA]/143206639 [PKA] -> smo (phosphorylation)
* gish group -> smo (phosphorylation)
* The complex of slmb + Cul1 + SkpA/143191986 [SKP1] + Roc1a ubiquitinates ci
* ci =| rdx/143191193 [SPOP]; ptc; 143196475 [EN]/143196479 [EN]
* The complex of Cul3 + rdx/143191193 [SPOP] ubiquitinates ci
* ci => rdx/143191193 [SPOP]; ptc; 143196475 [EN]/143196479 [EN]

Genes:
* sgg (143204804): (RefSeq) glycogen synthase kinase 3 beta homolog shaggy isoform X1 [K03083; EC 2.7.11.26]
* 143191986: S-phase kinase-associated protein 1-like [K03094]
* SkpA (143204791): S-phase kinase-associated protein 1 [K03094]
* Cul1 (143201647): cullin 1 [K03347]
* slmb (143194769): (RefSeq) beta-transducin repeat containing E3 ubiquitin protein ligase slmb isoform X1 [K03362]
* Roc1a (143204514): E3 ubiquitin-protein ligase RBX1 [K03868; EC 2.3.2.32]
* Cul3 (143202319): cullin 3 [K03869]
* Pka-C1 (143191656): (RefSeq) protein kinase, cAMP-dependent, catalytic subunit 1 [K04345; EC 2.7.11.11]
* 143193046: cAMP-dependent protein kinase catalytic subunit 1-like isoform X1 [K04345; EC 2.7.11.11]
* 143206639: cAMP-dependent protein kinase catalytic subunit alpha-like isoform X1 [K04345; EC 2.7.11.11]
* Smurf (143206839): (RefSeq) SMAD specific E3 ubiquitin protein ligase [K04678; EC 2.3.2.26]
* ptc (143197609): patched 1 [K06225]
* smo (143204167): smoothened [K06226]
* fu (143191019): (RefSeq) STKc_STK36 domain-containing protein fused isoform X1 [K06228; EC 2.7.11.1]
* Su(fu) (143190174): (RefSeq) suppressor of fused domain protein [K06229]
* 143200131: casein kinase 1, alpha [K08957; EC 2.7.11.1]
* 143194155: casein kinase 1, gamma [K08958; EC 2.7.11.1]
* gish (143197430): casein kinase 1, gamma [K08958; EC 2.7.11.1]
* dco (143206794): (RefSeq) discs overgrown casein kinase 1 isoform X1 [K08960; EC 2.7.11.1]
* 143196475: segmentation polarity homeobox protein engrailed-like [K09319]
* 143196479: homeobox protein invected-like [K09319]
* 143191193: speckle-type POZ protein [K10523]
* rdx (143196466): speckle-type POZ protein [K10523]
* ci (143198150): (RefSeq) transcriptional activator cubitus interruptus isoform X1 [K16799]
* 143191352: brother of ihog [K20245]
* disp (143197682): protein dispatched 1 [K24680]
